OPUNC08G12780 targets
Oryza punctata, PlantRegMap

Method: promoter scan with the factor's binding motif, no further support

Genes with the motif in their promoter (621):
OPUNC12G10190, OPUNC07G25570, OPUNC02G01640, OPUNC01G42470, OPUNC11G05750, OPUNC10G06890, OPUNC06G19940, OPUNC08G02330, OPUNC01G39660, OPUNC04G11550, OPUNC05G25570, OPUNC08G15680, EPlOPUG00000002782, OPUNC02G28100, OPUNC01G43690, OPUNC01G03090, OPUNC12G18500, OPUNC01G35970, P12, OPUNC07G17550, OPUNC05G22450, OPUNC06G15590, OPUNC04G08530, OPUNC07G19660, OPUNC10G04120,
OPUNC07G17990, EPlOPUG00000001295, OPUNC08G19680, OPUNC06G17060, OPUNC03G03680, OPUNC07G11590, OPUNC01G37520, OPUNC01G15940, OPUNC06G11200, EPlOPUG00000001859, OPUNC10G09770, OPUNC04G18170, EPlOPUG00000003768, OPUNC08G13020, OPUNC04G07490, OPUNC03G35240, OPUNC08G04840, OPUNC03G26620, OPUNC04G03810, OPUNC12G10810, OPUNC07G03340, OPUNC06G12120, OPUNC03G13790, OPUNC01G06570, OPUNC09G00570,
EPlOPUG00000003404, OPUNC05G15310, OPUNC02G03370, OPUNC12G17320, OPUNC01G09660, OPUNC04G24170, OPUNC07G09550, OPUNC02G31910, OPUNC11G17500, EPlOPUG00000000541, OPUNC10G04390, OPUNC08G04260, OPUNC01G40930, OPUNC05G09740, OPUNC01G38680, OPUNC03G34970, OPUNC05G02220, OPUNC11G02910, OPUNC06G21020, OPUNC05G01300, OPUNC12G05430, OPUNC02G26940, OPUNC01G11410, EPlOPUG00000003237, OPUNC03G14290,
OPUNC07G16390, OPUNC05G10560, OPUNC11G02490, OPUNC04G14560, OPUNC01G04940, OPUNC01G10810, OPUNC09G14140, OPUNC10G01370, OPUNC07G25330, OPUNC01G30130, OPUNC05G14860, OPUNC08G02400, OPUNC03G21570, EPlOPUG00000000356, OPUNC12G15490, OPUNC02G29910, EPlOPUG00000001697, OPUNC02G30150, OPUNC09G04770, EPlOPUG00000001853, OPUNC05G19600, OPUNC02G35450, OPUNC01G39590, OPUNC02G18790, OPUNC04G11750,
OPUNC12G11570, OPUNC07G08890, OPUNC05G00770, OPUNC08G13130, OPUNC02G04100, OPUNC03G07230, OPUNC06G17200, OPUNC12G11280, OPUNC05G06620, OPUNC10G09980, OPUNC07G20290, OPUNC08G05260, OPUNC05G19790, OPUNC01G20920, OPUNC02G22520, OPUNC04G11660, EPlOPUG00000000717, OPUNC03G13320, EPlOPUG00000000544, OPUNC07G08960, OPUNC01G35860, EPlOPUG00000003901, OPUNC12G11940, OPUNC09G05860, OPUNC03G37650,
EPlOPUG00000001154, OPUNC04G17310, OPUNC07G25540, OPUNC02G23260, OPUNC02G33970, OPUNC01G04590, OPUNC04G17250, OPUNC03G01180, EPlOPUG00000003792, OPUNC10G08740, OPUNC07G18020, EPlOPUG00000002775, OPUNC03G12470, OPUNC02G11940, OPUNC11G19810, OPUNC05G14600, OPUNC07G21260, OPUNC01G30370, OPUNC03G35100, OPUNC01G16650, EPlOPUG00000000374, OPUNC11G16760, EPlOPUG00000001623, OPUNC08G05680, OPUNC06G12520,
OPUNC05G17210, OPUNC07G18720, OPUNC06G16870, OPUNC07G18580, OPUNC05G23120, OPUNC04G08010, OPUNC10G02010, OPUNC05G19250, OPUNC04G05230, OPUNC12G02510, OPUNC01G27250, OPUNC02G29280, OPUNC01G33230, OPUNC04G04120, OPUNC03G31190, OPUNC03G35030, OPUNC10G12660, OPUNC05G19020, OPUNC03G12590, EPlOPUG00000000652, OPUNC06G01960, OPUNC07G13640, EPlOPUG00000003474, OPUNC07G15950, OPUNC02G19820,
EPlOPUG00000004051, OPUNC12G08470, EPlOPUG00000003959, OPUNC12G11950, OPUNC03G29200, OPUNC06G11190, OPUNC09G09090, OPUNC08G18700, OPUNC03G23380, OPUNC06G06220, OPUNC03G30290, OPUNC11G11440, OPUNC05G19550, OPUNC10G11430, EPlOPUG00000000417, OPUNC05G09460, OPUNC06G06930, OPUNC08G01260, OPUNC12G10430, OPUNC02G04130, OPUNC08G05840, OPUNC01G05230, OPUNC06G17820, OPUNC05G12570, OPUNC02G16900,
EPlOPUG00000001327, OPUNC10G05680, OPUNC08G00840, OPUNC06G04040, OPUNC11G11610, OPUNC04G28300, OPUNC05G05010, OPUNC08G00820, OPUNC08G13450, EPlOPUG00000003613, OPUNC12G04230, OPUNC01G30390, OPUNC03G24680, EPlOPUG00000000545, OPUNC09G13830, OPUNC01G34410, OPUNC10G07970, OPUNC03G30850, OPUNC08G19500, EPlOPUG00000003369, OPUNC07G25550, OPUNC07G04860, OPUNC03G06310, OPUNC01G15300, OPUNC06G09540,
OPUNC11G07300, OPUNC11G08240, OPUNC03G17120, OPUNC07G22490, OPUNC03G32280, OPUNC09G06250, OPUNC01G19720, EPlOPUG00000005142, EPlOPUG00000003675, OPUNC06G02890, OPUNC01G21180, OPUNC11G13610, OPUNC01G10730, OPUNC10G15100, OP_Ba0089L24.4, OPUNC05G09520, OPUNC10G00100, OPUNC09G00900, OPUNC03G25870, OPUNC07G09540, OPUNC02G04260, OPUNC10G05750, OPUNC12G15620, EPlOPUG00000002259, OPUNC02G35740,
OPUNC01G11160, OPUNC04G06910, OPUNC01G23330, OPUNC11G17390, OPUNC03G03790, OPUNC01G00250, OPUNC07G05800, OPUNC01G40160, OPUNC02G23660, OPUNC12G13060, OPUNC01G25960, OPUNC02G05700, OPUNC11G01010, OPUNC03G18190, OPUNC10G08510, OPUNC08G03790, OPUNC08G17980, OPUNC04G06630, OPUNC09G17480, OPUNC06G04300, OPUNC03G26840, OPUNC05G24150, EPlOPUG00000001952, OPUNC07G03590, OPUNC02G10620,
OPUNC06G12470, OPUNC01G02940, EPlOPUG00000000785, OPUNC01G09850, EPlOPUG00000002637, OPUNC05G04950, EPlOPUG00000003440, OPUNC04G09590, OPUNC11G14050, OPUNC01G05320, OPUNC05G22910, OPUNC07G25270, OPUNC08G19060, OPUNC11G14040, OPUNC02G11390, OPUNC05G16420, OPUNC02G11760, OPUNC02G05990, OPUNC11G06890, OPUNC08G08670, OPUNC03G23010, OPUNC09G05350, OPUNC07G11240, OPUNC05G14770, OPUNC03G12420,
OPUNC06G02180, OPUNC06G08740, OPUNC03G08530, OPUNC04G17550, OPUNC11G09500, EPlOPUG00000000534, OPUNC08G17420, OPUNC01G42790, EPlOPUG00000000484, OPUNC04G17990, OPUNC04G12140, EPlOPUG00000004589, OPUNC12G02250, OPUNC09G10160, OPUNC09G10930, OPUNC11G05840, OPUNC06G25720, OPUNC01G14340, OPUNC11G18090, OPUNC07G07710, OPUNC07G03630, OPUNC07G20900, OPUNC07G24070, OPUNC05G16710, OPUNC01G33010,
EPlOPUG00000004981, OPUNC01G38870, OPUNC05G05790, OPUNC06G24990, OPUNC03G20930, OPUNC09G15330, OPUNC01G08840, OPUNC01G25150, OPUNC09G11590, EPlOPUG00000002237, OPUNC04G16550, EPlOPUG00000000287, OPUNC08G04370, OPUNC07G18450, OPUNC09G07250, EPlOPUG00000002193, EPlOPUG00000001258, OPUNC01G13470, OPUNC09G16510, EPlOPUG00000002837, OPUNC03G26740, OPUNC12G12650, EPlOPUG00000004255, OPUNC07G20270, OPUNC03G35020,
OPUNC03G02940, OPUNC07G07590, OPUNC03G18290, OPUNC10G18150, OPUNC08G20530, OPUNC11G18640, OPUNC08G08970, OPUNC11G12040, OPUNC04G22450, OPUNC02G22510, OPUNC03G18530, OPUNC03G07880, EPlOPUG00000003353, OPUNC07G21070, OPUNC02G23700, OPUNC06G07190, OPUNC03G26340, OP_Ba0089L24.36, OPUNC11G16550, OPUNC04G00150, OPUNC06G23830, OPUNC05G04380, OPUNC08G08290, OPUNC11G07980, OPUNC08G04640,
OPUNC01G08550, OPUNC01G33250, OPUNC11G17750, OPUNC01G20100, OPUNC08G15640, OPUNC05G04020, OPUNC12G08970, OPUNC08G21620, OPUNC01G04850, OPUNC09G07230, OPUNC10G14390, OPUNC07G00710, OPUNC05G25480, OPUNC08G05740, OPUNC03G23130, OPUNC03G08470, OPUNC03G06620, OPUNC06G13100, EPlOPUG00000002568, OPUNC10G01460, OPUNC01G30700, OPUNC03G24670, OPUNC11G16380, OPUNC08G16840, OPUNC03G28050,
OPUNC01G41490, OPUNC02G13560, OPUNC02G01220, OPUNC03G14950, OPUNC05G07050, EPlOPUG00000000542, OPUNC07G21380, OPUNC06G16100, OPUNC03G08400, EPlOPUG00000000916, OPUNC06G23470, OPUNC03G18110, OPUNC01G08700, OPUNC04G17900, OPUNC01G08430, EPlOPUG00000001574, OPUNC04G17810, OPUNC01G43900, OPUNC02G33020, OPUNC02G19650, OPUNC04G19190, OPUNC06G19760, OPUNC02G33740, OPUNC02G06800, OPUNC02G25730,
OPUNC01G19580, OPUNC03G00480, OPUNC01G43550, OPUNC06G20430, OPUNC07G05010, OPUNC03G05410, OPUNC07G08580, OPUNC11G03810, OPUNC09G10190, OPUNC01G41380, OPUNC06G19820, OPUNC03G20810, OPUNC03G24410, OPUNC07G14510, OPUNC05G23480, OPUNC02G08440, OPUNC11G13550, EPlOPUG00000000538, OPUNC11G04630, OPUNC05G23240, OPUNC01G31300, OPUNC03G05180, OPUNC03G25580, OPUNC08G11990, OPUNC08G19660,
OPUNC03G24070, OPUNC08G03400, OPUNC09G15490, EPlOPUG00000000913, OPUNC09G04220, OPUNC12G00410, OPUNC07G10340, EPlOPUG00000000577, OPUNC02G19090, OPUNC07G19400, OPUNC06G18380, EPlOPUG00000003642, OPUNC03G17840, OPUNC01G34860, OPUNC12G12480, OPUNC10G14030, OPUNC12G07520, OPUNC03G23560, OPUNC06G20770, OPUNC08G07350, OPUNC02G14560, OPUNC12G03980, OPUNC10G01480, OPUNC08G06700, OPUNC10G18040,
EPlOPUG00000005059, OPUNC10G11970, OPUNC04G00090, OPUNC02G04490, OPUNC08G03270, OPUNC04G09640, OPUNC04G01520, OPUNC02G25340, OPUNC03G36490, OPUNC04G19310, OPUNC11G10780, OPUNC04G20440, OPUNC03G19850, OPUNC06G05830, EPlOPUG00000000555, OPUNC09G09030, EPlOPUG00000002577, OPUNC10G16240, OPUNC06G16040, OPUNC04G25730, EPlOPUG00000001918, OPUNC05G20000, OPUNC11G02710, OPUNC01G10350, OPUNC05G03230,
OPUNC07G01100, OPUNC11G07200, OPUNC03G13450, OPUNC09G01260, OPUNC03G04450, OPUNC08G13680, OPUNC01G23880, OPUNC07G20210, OPUNC07G03550, EPlOPUG00000003005, OPUNC01G12270, OPUNC06G10150, OPUNC04G04290, OPUNC11G17950, OPUNC04G20400, OPUNC01G12590, EPlOPUG00000002351, OPUNC07G15540, OPUNC03G06010, OPUNC06G01770, OPUNC01G38950, OPUNC12G06450, OPUNC05G10070, OPUNC08G14470, OPUNC07G21670,
EPlOPUG00000002910, OPUNC01G33180, OPUNC02G30580, OPUNC05G17480, OPUNC12G11560, OPUNC07G22070, OPUNC11G05510, OPUNC04G10460, OPUNC01G30080, OPUNC05G21090, OPUNC02G16590, OPUNC07G08260, EPlOPUG00000000015, OPUNC03G27670, OPUNC03G32300, OPUNC06G17870, OPUNC05G09050, OPUNC08G07490, OPUNC04G20700, EPlOPUG00000002514, OPUNC02G09480, OPUNC10G10540, OPUNC02G10790, OPUNC05G09200, OPUNC06G17210,
OPUNC02G25310, EPlOPUG00000003402, OPUNC03G00800, OPUNC01G11890, OPUNC02G22460, OPUNC01G19080, OPUNC11G08410, OPUNC08G08370, EPlOPUG00000001667, OPUNC01G40430, OPUNC04G07910, OPUNC01G14050, OPUNC11G14240, EPlOPUG00000001044, OPUNC01G41890, OPUNC12G12190, OPUNC11G03630, OPUNC02G32880, OPUNC12G10020, OPUNC06G00210, OPUNC01G13980, OPUNC03G18800, OPUNC03G16350, OPUNC05G10640, OPUNC07G00050,
OPUNC12G03830, OPUNC05G24350, OPUNC05G23570, OPUNC02G16470, OPUNC07G05090, OPUNC03G38290, OPUNC02G13100, OPUNC09G14150, OPUNC07G13460, EPlOPUG00000001289, OPUNC09G13850, OPUNC02G15620, OPUNC01G22920, OPUNC02G04890, EPlOPUG00000002835, OPUNC09G17440, OPUNC05G15330, EPlOPUG00000002751, EPlOPUG00000003210, OPUNC08G06540, OPUNC05G08720, EPlOPUG00000001927, OPUNC03G27150, OPUNC02G25350, OPUNC02G04620,
EPlOPUG00000000418, OPUNC05G22010, OPUNC07G02640, OPUNC02G03990, OPUNC04G02390, EPlOPUG00000002430, EPlOPUG00000002501, OPUNC06G11180, OPUNC04G10390, OPUNC03G01560, OPUNC02G23220, EPlOPUG00000004081, OPUNC12G06880, OPUNC01G21520, OPUNC12G15880, OPUNC05G00310, OPUNC01G05970, OPUNC02G34940, OPUNC01G42100, EPlOPUG00000001804, OPUNC06G23750
